GDP-L-fucose biosynthesis via de novo pathway in Prevotella denticola CRIS 18C-A

Class: Nucleotide-sugar biosynthesis. Proteins placed by automatic annotation (unreviewed entries).

Sub-pathway: GDP-L-fucose from GDP-alpha-D-mannose
Step 2 of 2: GDP-L-fucose synthase (EC 1.1.1.271). Genes: fcl (HMPREF9303_2415, F0H551)
  GDP-beta-L-fucose + NADP(+) = GDP-4-dehydro-alpha-D-rhamnose + NADPH + H(+) [RHEA:18885]
